AGORA2 Bacillus licheniformis ERR2230107: Fructose and mannose metabolism
Organism: Bacillus licheniformis ERR2230107
11 reactions and 12 genes.

1. D-Fructose 1-Phosphate D-Glyceraldehyde-3-Phosphate-Lyase (FBA2), EC 4.1.2.13
   D-Fructose 1-phosphate ⇌ Dihydroxyacetone phosphate + D-Glyceraldehyde  (cytosol)
   Genes: ERR2230107.contigs.RAST.CDS.3610
   Rhea 30854; KEGG R02568; MetaNetX MNXR99460

2. Rhamnulose-1-phosphate aldolase (RMPA), EC 4.1.2.19
   L-Rhamnulose 1-phosphate ⇌ Dihydroxyacetone phosphate + (S)-lactaldehyde  (cytosol)
   Genes: ERR2230107.contigs.RAST.CDS.3139 and ERR2230107.contigs.RAST.CDS.3139
   MetaNetX MNXR84117

3. Hexokinase (D-Mannose:ATP) (HEX4), EC 2.7.1.1, 2.7.1.7
   ATP + D-Mannose → ADP + H+ + D-Mannose 6-phosphate  (cytosol)
   Rhea 11031; KEGG R01326; MetaNetX MNXR95795

4. Mannose-6-Phosphate Isomerase (MAN6PI), EC 5.3.1.8
   D-Mannose 6-phosphate ⇌ D-Fructose 6-phosphate  (cytosol)
   Genes: ERR2230107.contigs.RAST.CDS.3811 or ERR2230107.contigs.RAST.CDS.3458 or ERR2230107.contigs.RAST.CDS.1850
   KEGG R01819; MetaNetX MNXR101382

5. mannitol-1-phosphate 5-dehydrogenase (M1PD), EC 1.1.1.17
   D-Mannitol 1-phosphate + NAD+ ⇌ D-Fructose 6-phosphate + H+ + NADH  (cytosol)
   Genes: ERR2230107.contigs.RAST.CDS.645
   MetaNetX MNXR83262

6. sorbitol-6-phosphate dehydrogenase (SBTPD), EC 1.1.1.140
   NAD+ + D-Sorbitol 6-phosphate ⇌ D-Fructose 6-phosphate + H+ + NADH  (cytosol)
   Genes: ERR2230107.contigs.RAST.CDS.3507
   MetaNetX MNXR84172

7. Phosphomannomutase (PMANM), EC 5.4.2.8
   D-Mannose 1-phosphate ⇌ D-Mannose 6-phosphate  (cytosol)
   Genes: ERR2230107.contigs.RAST.CDS.315
   Rhea 11143; KEGG R01818; MetaNetX MNXR101729

8. Alpha-galactosidase (EC 3.2.1.22) (MANA4)
   H2O + mannotriose (beta-1,4) ⇌ D-Galactose + Melibiose  (cytosol)
   Genes: ERR2230107.contigs.RAST.CDS.3941
   MetaNetX MNXR79744

9. rhamnulokinase (RMK), EC 2.7.1.5
   ATP + L-Rhamnulose → ADP + H+ + L-Rhamnulose 1-phosphate  (cytosol)
   Genes: ERR2230107.contigs.RAST.CDS.3136
   MetaNetX MNXR4631

10. xylose isomerase (XYLI2), EC 5.3.1.5
   D-glucose ⇌ D-Fructose  (cytosol)
   Genes: ERR2230107.contigs.RAST.CDS.3703
   MetaNetX MNXR93649

11. Hexokinase (D-Fructose:ATP) (HEX7), EC 2.7.1.1, 2.7.1.4
   ATP + D-Fructose → ADP + D-Fructose 6-phosphate + H+  (cytosol)
   Genes: ERR2230107.contigs.RAST.CDS.1553
   KEGG R00867; MetaNetX MNXR100614

Genes: ERR2230107.contigs.RAST.CDS.3610, ERR2230107.contigs.RAST.CDS.1553, ERR2230107.contigs.RAST.CDS.645, ERR2230107.contigs.RAST.CDS.3811, ERR2230107.contigs.RAST.CDS.3458, ERR2230107.contigs.RAST.CDS.1850, ERR2230107.contigs.RAST.CDS.3941, ERR2230107.contigs.RAST.CDS.315, ERR2230107.contigs.RAST.CDS.3136, ERR2230107.contigs.RAST.CDS.3139, ERR2230107.contigs.RAST.CDS.3507, ERR2230107.contigs.RAST.CDS.3703